Non-small cell lung cancer - Macaca nemestrina (pig-tailed macaque)
KEGG pathway mni05223
Organism: Macaca nemestrina (pig-tailed macaque) (Eukaryotes > Animals > Mammals > Primates)
Derived from the reference map by orthology, which does not show that the pathway is active here.
Class: Human Diseases > Cancer: specific types

[Interactions and regulation (reference wiring, genes placed by orthology)]
- Retinoate/9-cis-Retinoic acid has lost its interaction with the complex of RARB + RXRA/RXRB/RXRG.
- The complex of RASSF1 + RASSF5 has lost its interaction with STK4.
- CDKN2A has lost its interaction with the complex of CDK4/CDK6 + CCND1.
- The complex of CDK4/CDK6 + CCND1 phosphorylates RB1.
- KRAS activates RASSF1, PIK3CB group (PIK3CB, PIK3CD, PIK3CA, PIK3R1, PIK3R2, PIK3R3) and BRAF/RAF1/ARAF.
- RASSF1 binds RASSF5.
- RASSF1 has lost its interaction with CCND1.
- PIK3CB group activates Phosphatidylinositol-3,4,5-trisphosphate.
- Phosphatidylinositol-3,4,5-trisphosphate activates AKT3/AKT1/AKT2 and PDPK1.
- PDPK1 activates AKT3/AKT1/AKT2 by phosphorylation.
- AKT3/AKT1/AKT2 inhibits BAD, CASP9 and FOXO3 by phosphorylation.
- BRAF/RAF1/ARAF activates MAP2K1/MAP2K2 by phosphorylation.
- MAP2K1/MAP2K2 activates MAPK1/MAPK3 by phosphorylation.
- MAPK1/MAPK3 induces expression of CCND1.
- E2F1/E2F2/E2F3 dissociates from RB1.
- EGF activates EGFR and ERBB2.
- ERBB2 activates GRB2 and PIK3CB/PIK3CD/PIK3CA.
- ERBB2 activates PLCG1/PLCG2 by phosphorylation.
- GRB2 activates SOS1/SOS2.
- SOS1/SOS2 activates HRAS/KRAS/NRAS.
- HRAS/KRAS/NRAS activates BRAF/RAF1/ARAF.
- PLCG1/PLCG2 activates Calcium cation and Diacylglycerol.
- Diacylglycerol activates PRKCA/PRKCB/PRKCG.
- PRKCA/PRKCB/PRKCG activates BRAF/RAF1/ARAF.
- Calcium cation activates PRKCA/PRKCB/PRKCG.
- PIK3CB/PIK3CD/PIK3CA activates Phosphatidylinositol-3,4,5-trisphosphate.
- EGFR activates GRB2 and PIK3CB/PIK3CD/PIK3CA.
- EGFR activates PLCG1/PLCG2 by phosphorylation.
- TGFA activates EGFR and ERBB2.
- HGF activates MET.
- MET activates GRB2 and PIK3CB/PIK3CD/PIK3CA.
- TP53 has lost its interaction with CDKN1A, GADD45B/GADD45A/GADD45G, BAX, BAK1, DDB2 and POLK.
- EML4/ALK activates PIK3CB/PIK3CD/PIK3CA and JAK3.
- EML4/ALK indirectly activates HRAS/KRAS/NRAS.
- JAK3 activates STAT3/STAT5A/STAT5B by phosphorylation.
- KIF5A group (KIF5A, KIF5B, KIF5C, RET) is linked to HRAS/KRAS/NRAS (relation type not given).

[Genes]
- PIK3CB (105469947): phosphatidylinositol 4,5-bisphosphate 3-kinase catalytic subunit beta isoform isoform X1 [K00922; EC 2.7.1.153]
- PIK3CD (105478978): phosphatidylinositol 4,5-bisphosphate 3-kinase catalytic subunit delta isoform isoform X1 [K00922; EC 2.7.1.153]
- PIK3CA (105489973): phosphatidylinositol 4,5-bisphosphate 3-kinase catalytic subunit alpha isoform [K00922; EC 2.7.1.153]
- PLCG1 (105496357): 1-phosphatidylinositol 4,5-bisphosphate phosphodiesterase gamma-1 isoform X1 [K01116; EC 3.1.4.11]
- FHIT (105483059): bis(5'-adenosyl)-triphosphatase isoform X1 [K01522; EC 3.6.1.29]
- CDK4 (105474081): cyclin-dependent kinase 4 [K02089; EC 2.7.11.22]
- CDK6 (105475503): cyclin-dependent kinase 6 isoform X1 [K02091; EC 2.7.11.22]
- BAD (105469512): bcl2-associated agonist of cell death [K02158]
- BAX (105478665): apoptosis regulator BAX isoform X1 [K02159]
- PIK3R1 (105475205): phosphatidylinositol 3-kinase regulatory subunit alpha isoform X1 [K02649]
- PIK3R2 (105488082): LOW QUALITY PROTEIN: phosphatidylinositol 3-kinase regulatory subunit beta [K02649]
- PIK3R3 (105494953): LOW QUALITY PROTEIN: phosphatidylinositol 3-kinase regulatory subunit gamma [K02649]
- PRKCA (105469029): protein kinase C alpha type isoform X1 [K02677; EC 2.7.11.13]
- HRAS (105494134): GTPase HRas isoform X1 [K02833]
- SOS1 (105465416): son of sevenless homolog 1 [K03099]
- SOS2 (105481847): LOW QUALITY PROTEIN: son of sevenless homolog 2 [K03099]
- POLK (105475129): DNA polymerase kappa isoform X1 [K03511; EC 2.7.7.7]
- EGF (105486254): pro-epidermal growth factor isoform X1 [K04357]
- EGFR (105493061): epidermal growth factor receptor isoform X1 [K04361; EC 2.7.10.1]
- GRB2 (105469160): growth factor receptor-bound protein 2 [K04364]
- BRAF (105471274): serine/threonine-protein kinase B-raf isoform X1 [K04365; EC 2.7.11.1]
- RAF1 (105477727): RAF proto-oncogene serine/threonine-protein kinase isoform X1 [K04366; EC 2.7.11.1]
- MAP2K1 (105488275): dual specificity mitogen-activated protein kinase kinase 1 [K04368; EC 2.7.12.2]
- MAP2K2 (105485357): dual specificity mitogen-activated protein kinase kinase 2 isoform X1 [K04369; EC 2.7.12.2]
- MAPK1 (105480656): LOW QUALITY PROTEIN: mitogen-activated protein kinase 1 [K04371; EC 2.7.11.24]
- MAPK3 (105482882): mitogen-activated protein kinase 3 [K04371; EC 2.7.11.24]
- CASP9 (105473212): caspase-9 [K04399; EC 3.4.22.62]
- GADD45B (105485789): growth arrest and DNA damage-inducible protein GADD45 beta [K04402]
- GADD45A (105498437): growth arrest and DNA damage-inducible protein GADD45 alpha [K04402]
- GADD45G (105498812): growth arrest and DNA damage-inducible protein GADD45 gamma [K04402]
- STK4 (105496420): serine/threonine kinase 4 [K04411]
- TP53 (105473688): cellular tumor antigen p53 [K04451]
- AKT3 (105474669): RAC-gamma serine/threonine-protein kinase isoform X1 [K04456; EC 2.7.11.1]
- AKT1 (105489842): RAC-alpha serine/threonine-protein kinase [K04456; EC 2.7.11.1]
- AKT2 (105495343): RAC-beta serine/threonine-protein kinase isoform X1 [K04456; EC 2.7.11.1]
- CCND1 (105469727): G1/S-specific cyclin-D1 [K04503]
- STAT3 (105472413): signal transducer and activator of transcription 3 [K04692]
- ERBB2 (105472243): LOW QUALITY PROTEIN: receptor tyrosine-protein kinase erbB-2 [K05083; EC 2.7.10.1]
- MET (105475620): hepatocyte growth factor receptor [K05099; EC 2.7.10.1]
- ALK (105479716): ALK tyrosine kinase receptor isoform X1 [K05119; EC 2.7.10.1]
- RET (105486614): proto-oncogene tyrosine-protein kinase receptor Ret isoform X1 [K05126; EC 2.7.10.1]
- HGF (105475398): hepatocyte growth factor isoform X1 [K05460]
- PLCG2 (105491204): 1-phosphatidylinositol 4,5-bisphosphate phosphodiesterase gamma-2 isoform X1 [K05859; EC 3.1.4.11]
- PDPK1 (105485792): 3-phosphoinositide-dependent protein kinase 1 isoform X3 [K06276; EC 2.7.11.1]
- RB1 (105490695): retinoblastoma-associated protein isoform X1 [K06618]
- E2F3 (105482518): transcription factor E2F3 isoform X1 [K06620]
- CDKN2A (105498410): cyclin-dependent kinase inhibitor 2A [K06621]
- CDKN1A (105474528): cyclin-dependent kinase inhibitor 1 [K06625]
- KRAS (105492133): GTPase KRas isoform X1 [K07827]
- NRAS (105479146): GTPase NRas [K07828]
- RASSF5 (105484844): ras association domain-containing protein 5 isoform X1 [K08015]
- RXRA (105471885): retinoic acid receptor RXR-alpha isoform X1 [K08524]
- RXRB (105474442): retinoic acid receptor RXR-beta isoform X1 [K08525]
- RXRG (105492958): retinoic acid receptor RXR-gamma isoform X1 [K08526]
- RARB (105488933): retinoic acid receptor beta isoform X1 [K08528]
- TGFA (105465222): protransforming growth factor alpha [K08774]
- ARAF (105463916): serine/threonine-protein kinase A-Raf isoform X1 [K08845; EC 2.7.11.1]
- E2F2 (105494424): LOW QUALITY PROTEIN: transcription factor E2F2 [K09389]
- FOXO3 (105492041): forkhead box protein O3 [K09408]
- RASSF1 (105480486): ras association domain-containing protein 1 isoform X1 [K09850]
- DDB2 (105471678): DNA damage-binding protein 2 isoform X1 [K10140]
- KIF5A (105474097): kinesin heavy chain [K10396; EC 5.6.1.3]
- KIF5B (105479932): kinesin-1 heavy chain [K10396; EC 5.6.1.3]
- KIF5C (105492692): kinesin heavy chain [K10396; EC 5.6.1.3]
- JAK3 (105486722): tyrosine-protein kinase JAK3 [K11218; EC 2.7.10.2]
- STAT5A (105472122): signal transducer and activator of transcription 5A [K11223]
- STAT5B (105472124): LOW QUALITY PROTEIN: signal transducer and activator of transcription 5B [K11224]
- BAK1 (105474465): bcl-2 homologous antagonist/killer isoform X1 [K14021]
- EML4 (105464913): echinoderm microtubule-associated protein-like 4 isoform X1 [K15420]
- E2F1 (105496223): transcription factor E2F1 [K17454]
- PRKCB (105485029): protein kinase C beta type isoform X1 [K19662; EC 2.7.11.13]
- PRKCG (105497021): protein kinase C gamma type [K19663; EC 2.7.11.13]
